Organism: Rhizobium sophorae. Proteins placed by automatic annotation (unreviewed entries).

Sub-pathway: CoA from (R)-pantothenate
Step 1 of 5: pantothenate kinase (EC 2.7.1.33). Genes: coaA (G9X64_32770, A0A7Y3WHT6)
  (R)-pantothenate + ATP = (R)-4'-phosphopantothenate + ADP + H(+) [RHEA:16373]
Step 3 of 5: phosphopantothenoylcysteine decarboxylase (EC 4.1.1.36); phosphopantothenate--cysteine ligase (CTP) (EC 6.3.2.5). Genes: coaBC (G9X64_17485, A0A7Y3S6Y4)
  N-[(R)-4-phosphopantothenoyl]-L-cysteine + H(+) = (R)-4'-phosphopantetheine + CO2 [RHEA:16793]
  (R)-4'-phosphopantothenate + L-cysteine + CTP = N-[(R)-4-phosphopantothenoyl]-L-cysteine + CMP + diphosphate + H(+) [RHEA:19397]
Step 4 of 5: pantetheine-phosphate adenylyltransferase (EC 2.7.7.3). Genes: coaD (G9X64_03900, A0A7Y3WCZ3)
  (R)-4'-phosphopantetheine + ATP + H(+) = 3'-dephospho-CoA + diphosphate [RHEA:19801]
Step 5 of 5: dephospho-CoA kinase (EC 2.7.1.24). Genes: coaE (G9X64_32950, A0A7Y3SDE3)
  3'-dephospho-CoA + ATP = ADP + CoA + H(+) [RHEA:18245]

Pathway: coenzyme A biosynthesis (cofactor biosynthesis) in Rhizobium sophorae.
